A KEGG organism pathway
Organism: Flavobacterium magnum (Prokaryotes > Bacteria > Bacteroidota > Flavobacterium)
Derived from the reference map by orthology, which does not show that the pathway is active here.
Only part of this genome's gene assignments is listed here.

## Reactions
3-Methyl-2-oxobutanoic acid => L-Valine. L-Valine + 2-Oxoglutarate <=> 3-Methyl-2-oxobutanoic acid + L-Glutamate (R01214, EC 2.6.1.42). Catalysed by branched-chain amino acid aminotransferase: HYN48_00805, HYN48_11810, HYN48_15075.
(S)-3-Methyl-2-oxopentanoic acid => L-Isoleucine. L-Isoleucine + 2-Oxoglutarate <=> (S)-3-Methyl-2-oxopentanoic acid + L-Glutamate (R02199, EC 2.6.1.42). Catalysed by branched-chain amino acid aminotransferase: HYN48_00805, HYN48_11810, HYN48_15075.
L-Leucine <=> 4-Methyl-2-oxopentanoate. L-Leucine + 2-Oxoglutarate <=> 4-Methyl-2-oxopentanoate + L-Glutamate (R01090, EC 2.6.1.42). Catalysed by branched-chain amino acid aminotransferase: HYN48_00805, HYN48_11810, HYN48_15075.

The pathway described above: Valine, leucine and isoleucine biosynthesis - Flavobacterium magnum
KEGG pathway fmg00290
Class: Metabolism > Amino acid metabolism
